Glycosylphosphatidylinositol-anchor biosynthesis in Leifsonia xyli subsp. xyli str. CTCB07

Class: Glycolipid biosynthesis. Proteins placed by automatic annotation (unreviewed entries).

Other members. Genes: Lxx18730 (Q6ADE0), Lxx09060 (Q6AFP9)
